Methylglyoxal degradation in Falsiruegeria mediterranea M17

Class: Secondary metabolite metabolism. Proteins placed by automatic annotation (unreviewed entries).

Sub-pathway: (R)-lactate from methylglyoxal
Step 2 of 2: hydroxyacylglutathione hydrolase (EC 3.1.2.6). Genes: gloB_3 (TRM7615_01814, A0A2R8C7D2)
  an S-(2-hydroxyacyl)glutathione + H2O = a 2-hydroxy carboxylate + glutathione + H(+) [RHEA:21864]
